Organism: Actinotalea JY-7876, genome GCF_014042015.1 (Actinomycetota); 32 of 33 orthologous groups of one pathway present.

- RplA, Ribosomal protein L1 (COG0081): H2O74_RS13505 (WP_182112050.1, 240 aa)
- RplB, Ribosomal protein L2 (COG0090): H2O74_RS13440 (WP_182112039.1, 280 aa)
- RplC, Ribosomal protein L3 (COG0087): H2O74_RS13455 (WP_182112042.1, 220 aa)
- RplD, Ribosomal protein L4 (COG0088): H2O74_RS13450 (WP_182112041.1, 232 aa)
- RplE, Ribosomal protein L5 (COG0094): H2O74_RS13395 (WP_182112030.1, 189 aa)
- RplF, Ribosomal protein L6P/L9E (COG0097): H2O74_RS13380 (WP_182112027.1, 178 aa)
- RplI, Ribosomal protein L9 (COG0359): H2O74_RS16300 (WP_182112534.1, 150 aa)
- RplJ, Ribosomal protein L10 (COG0244): H2O74_RS13500 (WP_182112049.1, 176 aa)
- RplK, Ribosomal protein L11 (COG0080): H2O74_RS13510 (WP_182112051.1, 143 aa)
- RplL, Ribosomal protein L7/L12 (COG0222): H2O74_RS13495 (WP_182112048.1, 128 aa)
- RplM, Ribosomal protein L13 (COG0102): H2O74_RS13270 (WP_182112011.1, 149 aa)
- RplN, Ribosomal protein L14 (COG0093): H2O74_RS13405 (WP_182112032.1, 122 aa)
- RplO, Ribosomal protein L15 (COG0200): H2O74_RS13360 (WP_182112024.1, 243 aa)
- RplP, Ribosomal protein L16/L10AE (COG0197): H2O74_RS13420 (WP_182112035.1, 139 aa)
- RplQ, Ribosomal protein L17 (COG0203): H2O74_RS13315 (WP_182112018.1, 180 aa)
- RplR, Ribosomal protein L18 (COG0256): H2O74_RS13375 (WP_182114286.1, 123 aa)
- RplS, Ribosomal protein L19 (COG0335): H2O74_RS05955 (WP_182113561.1, 119 aa)
- RplT, Ribosomal protein L20 (COG0292): H2O74_RS06660 (WP_182113669.1, 127 aa)
- RplU, Ribosomal protein L21 (COG0261): H2O74_RS10450 (WP_182114209.1, 102 aa)
- RplV, Ribosomal protein L22 (COG0091): H2O74_RS13430 (WP_182112037.1, 122 aa)
- RplW, Ribosomal protein L23 (COG0089): H2O74_RS13445 (WP_182112040.1, 100 aa)
- RplX, Ribosomal protein L24 (COG0198): H2O74_RS13400 (WP_182112031.1, 113 aa)
- RplY, Ribosomal protein L25 (general stress protein Ctc) (COG1825): H2O74_RS04090 (WP_182113250.1, 210 aa)
- RpmA, Ribosomal protein L27 (COG0211): H2O74_RS10445 (WP_182111529.1, 85 aa)
- RpmB, Ribosomal protein L28 (COG0227): H2O74_RS10540 (WP_182111544.1, 63 aa)
- RpmC, Ribosomal protein L29 (COG0255): H2O74_RS13415 (WP_182112034.1, 80 aa)
- RpmD, Ribosomal protein L30/L7E (COG1841): H2O74_RS13365 (WP_182112025.1, 60 aa)
- RpmE, Ribosomal protein L31 (COG0254): H2O74_RS11195 (WP_182111656.1, 73 aa)
- RpmF, Ribosomal protein L32 (COG0333): H2O74_RS10505 (WP_182111539.1, 65 aa)
- RpmG, Ribosomal protein L33 (COG0267): H2O74_RS13605 (WP_182112066.1, 56 aa)
- RpmI, Ribosomal protein L35 (COG0291): H2O74_RS06655 (WP_182114118.1, 64 aa)
- RpmJ, Ribosomal protein L36 (COG0257): H2O74_RS13335 (WP_003956441.1, 37 aa)
Not found in this genome: RpmH (COG0230)

Pathway or system: Ribosome 50S subunit.
